Protoheme biosynthesis in Arundinibacter roseus

Class: Porphyrin-containing compound metabolism. Proteins placed by automatic annotation (unreviewed entries).

Sub-pathway: protoheme from protoporphyrin-IX
Step 1 of 1: protoporphyrin ferrochelatase (EC 4.98.1.1); coproporphyrin ferrochelatase (EC 4.99.1.9). Genes: hemH (EZE20_16260, A0A4V2X9E1)
  heme b + 2 H(+) = protoporphyrin IX + Fe(2+) [RHEA:22584]
  Fe-coproporphyrin III + 2 H(+) = coproporphyrin III + Fe(2+) [RHEA:49572]
